DNA replication in Ferrimonas marina

Class: Genetic information processing. Proteins placed by automatic annotation (unreviewed entries).

Member: ribonucleoside-diphosphate reductase (EC 1.17.4.1). Genes: SAMN02745129_0951 (A0A1M5NAT3), SAMN02745129_2581 (A0A1M5UI37)
  a 2'-deoxyribonucleoside 5'-diphosphate + [thioredoxin]-disulfide + H2O = a ribonucleoside 5'-diphosphate + [thioredoxin]-dithiol [RHEA:23252]
Other members. Genes: SAMN02745129_0950 (A0A1M5NBB5), SAMN02745129_2582 (A0A1M5UI10)
